EMBL GEMs Salsuginibacillus kocurii DSM 18087, a genome-scale metabolic model of Salsuginibacillus kocurii DSM 18087: subsystems with one or two reactions
The model file names no subsystems; reactions are grouped by the subsystem or pathway that their identifiers have in BiGG, VMH, KEGG or MetaCyc, so a group may be only a fragment of its pathway.

1. Dehydrogluconokinase, EC 2.7.1.13
   ATP + 2 H+ + 2-Dehydro-D-gluconate => ADP + 6-Phospho-2-dehydro-D-gluconate  (cytosol)
2. Phosphogluconate 2 dehydrogenase, EC 1.1.1.43
   NADPH + 6-Phospho-2-dehydro-D-gluconate <=> 6-Phospho-D-gluconate + 2 H+ + NADP+  (cytosol)
   Genes: WP_018923617.1
Subsystem: Glycolysis

1. 3-oxoadipyl-CoA thiolase, EC 2.3.1.174
   CoA + 3-Oxoadipyl-CoA => Acetyl-CoA + Succinyl-CoA  (cytosol)
   Genes: WP_018922378.1 or WP_018924881.1
Subsystem: Benzoate degradation

1. 4-Aminobutyraldehyde:NAD+ oxidoreductase, EC 1.2.1.3
   4-Aminobutanal + H2O + NADP+ => 4-Aminobutanoate + 2 H+ + NADPH  (cytosol)
   Genes: WP_018923453.1
Subsystem: Urea cycle and metabolism of amino groups

1. 5 carboxy 2 oxohept 3 enedioate decarboxylation
   H+ + 5-Carboxy-2-oxohept-3-enedioate => CO2 + 2-Hydroxyhepta-2-4-dienedioate  (cytosol)
2. 2-hydroxyhepta-2,4-diene-1,7-dioate isomerase
   2-Hydroxyhepta-2-4-dienedioate <=> 2-Oxohept-3-ene-1,7-dioate  (cytosol)
   Genes: WP_018921548.1 or WP_026286272.1
Subsystem: Tyrosine metabolism

1. [acyl-carrier-protein] phosphodiesterase, EC 3.1.4.14
   Acyl carrier protein + H2O => Apoprotein + H+ + Pantetheine 4'-phosphate  (cytosol)
   Genes: WP_018923529.1
Subsystem: Vitamins & Cofactor Biosynthesis

1. Acetyl-CoA synthase (propionate), EC 6.2.1.17
   ATP + CoA + Propionate (n-C3:0) => AMP + Propanoyl-CoA + Diphosphate  (cytosol)
   Genes: WP_018921743.1 or WP_018924232.1
2. Propionyl-CoA carboxylase, EC 6.4.1.3
   ATP + Bicarbonate + Propanoyl-CoA => ADP + H+ + (S)-Methylmalonyl-CoA + Phosphate  (cytosol)
   Genes: WP_018921554.1 or WP_018924233.1 or (WP_018921554.1 and WP_018924236.1)
Subsystem: Propanoate metabolism

1. Acetoin dehydrogenase
   CoA + NAD+ + R Acetoin => Acetaldehyde + Acetyl-CoA + H+ + NADH  (cytosol)
   Genes: WP_018921744.1 and WP_018921745.1 and WP_018921746.1
Subsystem: Alternate Carbon, Butanediol Metabolism

1. Acylphosphatase (2), EC 3.6.1.7
   Acetyl phosphate + H2O => Acetate + H+ + Phosphate  (cytosol)
   Genes: WP_018924245.1
Subsystem: Pyruvate Met

1. Adenylate kinase (d form)
   DAMP + DATP <=> 2 DADP  (cytosol)
   Genes: WP_018924651.1
2. Sulfate adenylyltransferase, EC 2.7.7.4
   ATP + H+ + Sulfate => Adenosine 5'-phosphosulfate + Diphosphate  (cytosol)
   Genes: WP_018924045.1
Subsystem: Nucleotides

1. D-alanine transaminase, EC 2.6.1.21
   2-Oxoglutarate + D-Alanine <=> D-Glutamate + Pyruvate  (cytosol)
   Genes: WP_018923805.1
Subsystem: Stickland Reaction

1. Alcohol dehydrogenase  glycerol  NADP, EC 1.1.1.72
   D-Glyceraldehyde + H+ + NADPH => Glycerol + NADP+  (cytosol)
   Genes: WP_018922467.1
2. D-Glyceraldehyde dehydrogenase, EC 1.2.1.3
   D-Glyceraldehyde + H2O + NAD+ => (R)-Glycerate + 2 H+ + NADH  (cytosol)
   Genes: WP_018922740.1 or WP_018923425.1 or WP_018923453.1 or WP_018924004.1
Subsystem: Glycerolipid metabolism

1. Peroxidase (multiple substrates), EC 1.11.1.7
   Hydrogen peroxide + Methanol => Formaldehyde + 2 H2O  (cytosol)
   Genes: WP_018923549.1
2. Aldehyde dehydrogenase  formaldehyde  NAD, EC 1.2.1.46
   Formaldehyde + H2O + NAD+ => Formate + 2 H+ + NADH  (cytosol)
   Genes: WP_018922740.1 or WP_018924004.1
Subsystem: Redox Metabolism

1. Aldehyde dehydrogenase (indole-3-acetaldehyde, NAD), EC 1.2.1.3
   H2O + NAD+ + Indole 3 acetaldehyde => 2 H+ + NADH + Indole 3 acetate  (cytosol)
   Genes: WP_018923425.1
2. Tryptophan transaminase, EC 2.6.1.27
   2-Oxoglutarate + L-Tryptophan <=> L-Glutamate + Indolepyruvate  (cytosol)
   Genes: WP_018922736.1
Subsystem: Tryptophan metabolism

1. Betaine-aldehyde dehydrogenase, EC 1.2.1.8
   Betaine aldehyde + H2O + NAD+ => Glycine betaine + 2 H+ + NADH  (cytosol)
   Genes: WP_018922740.1 or WP_040607081.1
2. Glycine-cleavage complex, EC 1.4.4.2
   Glycine + H+ + Lipoylprotein => CO2 + S Aminomethyldihydrolipoylprotein  (cytosol)
   Genes: WP_018923801.1 and WP_018923802.1
Subsystem: Glycine, serine and threonine metabolism

1. Betaine-aldehyde dehydrogenase, EC 1.2.1.8
   Betaine aldehyde + H2O + NADP+ => Glycine betaine + 2 H+ + NADPH  (cytosol)
   Genes: WP_018922740.1
Subsystem: Alternate Carbon and Nitrogen source, Amines and Polyamines Metabolism

1. Beta-glucosidase, EC 3.2.1.74
   H2O + Cellobiose => 2 D-Glucose  (cytosol)
   Genes: WP_018923965.1
2. Alpha glucosidase, EC 3.2.1.20
   H2O + Maltose => 2 D-Glucose  (cytosol)
   Genes: WP_018923580.1 or WP_018924276.1
Subsystem: Starch and sucrose metabolism

1. Catechol 2 3 dioxygenase, EC 1.13.11.2
   O2 + Catechol => 2-Hydroxymuconate semialdehyde  (cytosol)
   Genes: WP_018924331.1
2. 2 hydroxymuconic semi aldehyde, EC 3.7.1.9
   H2O + 2-Hydroxymuconate semialdehyde => Formate + 2 H+ + 2-Oxopent-4-enoate  (cytosol)
   Genes: WP_018923208.1
Subsystem: Aromatic Compounds Degradation, Toluene Pathway

1. Celluase
   2 H2O + Cellulose (n=6 repeating units) => 3 Cellobiose  (cytosol)
Subsystem: Cellulose Metabolism

1. Choline dehydrogenase, EC 1.1.1.1
   Choline + NAD+ => Betaine aldehyde + H+ + NADH  (cytosol)
   Genes: WP_018924600.1
2. D amino acid oxidase, EC 1.4.3.3
   D-Alanine + H2O + O2 => Hydrogen peroxide + Ammonium + Pyruvate  (cytosol)
   Genes: WP_018923052.1
Subsystem: Other Amino Acid Metabolism

1. Choline dehydrogenase  FAD dependent, EC 1.1.99.1
   Choline + FAD => Betaine aldehyde + FADH2  (cytosol)
   Genes: WP_018924982.1
Subsystem: Other function

1. 2-dehydro-3-deoxy-D-gluconate transport via proton symport, reversible
   2-Dehydro-3-deoxy-D-gluconate [extracellular space] + H+ [extracellular space] <=> 2-Dehydro-3-deoxy-D-gluconate [cytosol] + H+ [cytosol]
   Genes: WP_018924865.1
2. D sorbitol transport in via proton symport
   H+ [extracellular space] + D-Sorbitol [extracellular space] => H+ [cytosol] + D-Sorbitol [cytosol]
Subsystem: Secondary transporters

1. Dihydroneopterin aldolase
   Dihydroneopterin => Glycolaldehyde + 2 Amino 4 hydroxy 6 hydroxymethyl 7 8 dihydropteridine  (cytosol)
   Genes: WP_018924754.1
2. Dihydropteroate synthase
   4-Aminobenzoate + 2 Amino 4 hydroxy 6 hydroxymethyl 7 8 dihydropteridine => Dihydropteroate + H2O  (cytosol)
   Genes: WP_018924753.1
Subsystem: Folate biosynthesis

1. GTP cyclohydrolase II
   GTP + 3 H2O => Formate + 2 H+ + Diphosphate + 2 5 Diamino 6 hydroxy 4 5 phosphoribosylamino pyrimidine  (cytosol)
   Genes: WP_026286104.1
2. Diaminohydroxyphosphoribosylaminopyrimidine deaminase
   H+ + H2O + 2 5 Diamino 6 hydroxy 4 5 phosphoribosylamino pyrimidine => 5-Amino-6-(5'-phosphoribosylamino)uracil + Ammonium  (cytosol)
   Genes: WP_018922155.1
Subsystem: Riboflavin metabolism

1. Fatty acid biosynthesis (n-C20:0)
   3 H+ + Malonyl-[acyl-carrier protein] + 2 NADPH + Octadecanoyl-ACP (n-C18:0ACP) => Acyl carrier protein + CO2 + H2O + 2 NADP+ + Eicosanoyl-ACP (n-C20:0)  (cytosol)
Subsystem: Fatty acid synthesis

1. Formate dehydrogenase, EC 1.2.1.2
   Formate + NAD+ => CO2 + NADH  (cytosol)
   Genes: WP_018924291.1 and WP_051081208.1
Subsystem: Methane metabolism

1. D-galactarte transport via proton symport, reversible
   D-Galactarate [extracellular space] + H+ [extracellular space] <=> D-Galactarate [cytosol] + H+ [cytosol]
2. D-glucarate transport via proton symport, reversible
   D-Glucarate [extracellular space] + H+ [extracellular space] <=> D-Glucarate [cytosol] + H+ [cytosol]
Subsystem: Putative Transporters

1. Glycine cleavage complex, EC 2.1.2.10
   5,6,7,8-Tetrahydrofolate + S Aminomethyldihydrolipoylprotein => 5,10-Methylenetetrahydrofolate + Ammonium + Dihydrolipolprotein  (cytosol)
   Genes: WP_018923800.1 or (WP_018921877.1 and WP_018923800.1)
Subsystem: One carbon pool by folate

1. Beta-glucuronidase (tryptophanyl)
   H2O + Tryptophanyl-beta-D-glucuronide => D-Glucuronate + H+ + L-Tryptophan  (cytosol)
2. Glucuronosyltransferase (tryptophanyl)
   L-Tryptophan + UDP-D-glucuronate <=> UDP + Tryptophanyl-beta-D-glucuronide  (cytosol)
Subsystem: Galactose metabolism

1. Glucan hydrolysis by beta-1,4- and beta-1,3 glucosidase
   3 H2O + Beta-1,3/1,4-glucan (Barley, n=4, Glc beta1->3,4 Glc) => 4 D-Glucose  (cytosol)
   Genes: WP_018923965.1
2. Glucan hydrolysis by beta-1,4- and beta-1,3 glucosidase
   5 H2O + Beta-1,3/1,4-glucan (Barley, n=6, Glc beta1->3,4 Glc) => 6 D-Glucose  (cytosol)
   Genes: WP_018923965.1
Subsystem: Glucan Metabolism

1. Hydroxymethylglutaryl-CoA lyase, EC 4.1.3.4
   Hydroxymethylglutaryl CoA => Acetoacetate + Acetyl-CoA  (cytosol)
   Genes: WP_018924235.1
Subsystem: Terpenoid backbone biosynthesis

1. Inositol 2-dehydrogenase, EC 1.1.1.18
   Myo-Inositol + NAD+ => H+ + NADH + 2-Inosose  (cytosol)
   Genes: WP_018923509.1 or WP_018924016.1 or WP_018924529.1
Subsystem: Central Metabolism

1. Potassium transport out via proton antiport
   Potassium [cytosol] + H+ [extracellular space] => H+ [cytosol] + Potassium [extracellular space]
   Genes: WP_018923673.1 or WP_018923674.1 or WP_018923676.1 or WP_018923677.1 or WP_018923679.1 or WP_018924097.1
Subsystem: Channel-type facilitator

1. Laminaribiase
   H2O + Laminaribiose => 2 D-Glucose  (cytosol)
   Genes: WP_018923965.1
Subsystem: Laminarine Metabolism

1. Mehler reaction, EC 1.6.3.2
   H+ + NADPH + 0.5 O2 => H2O + NADP+  (cytosol)
   Genes: WP_018922719.1
Subsystem: Photosynthesis

1. Myo Inositol 1 phosphate synthase, EC 5.5.1.4
   D-Glucose 6-phosphate => 1D-myo-Inositol 1-phosphate  (cytosol)
   Genes: WP_018922741.1
Subsystem: Inositol phosphate metabolism

1. Methylmalonate-semialdehyde dehydrogenase (propanol), EC 1.2.1.87
   CoA + NAD+ + Propanal <=> H+ + NADH + Propanoyl-CoA  (cytosol)
   Genes: WP_018923945.1
Subsystem: 1 2 Propanediol Catabolism

1. Methylmalonate-semialdehyde dehydrogenase (malonic semialdehyde), EC 1.2.1.27
   CoA + Malonate semialdehyde + NAD+ => Acetyl-CoA + CO2 + NADH  (cytosol)
   Genes: WP_018923945.1
Subsystem: Inositol Metabolism

1. NAPRTase, EC 2.4.2.11
   H+ + Nicotinate + 5-Phospho-alpha-D-ribose 1-diphosphate => Nicotinate D-ribonucleotide + Diphosphate  (cytosol)
   Genes: WP_018921757.1
Subsystem: Nicotinate and nicotinamide metabolism

1. Nucleoside diphosphate kinase  ATPIDP, EC 2.7.4.6
   ATP + IDP => ADP + ITP  (cytosol)
   Genes: WP_018922238.1
Subsystem: Purine metabolism

1. Nucleoside-triphosphatase (ATP), EC 3.6.4.9
   ATP + H2O => ADP + H+ + Phosphate  (cytosol)
   Genes: WP_018921298.1 or WP_018923707.1 or WP_018924746.1
2. ATP maintenance requirement, EC 3.6.1.15, 3.6.1.3, 3.6.1.5
   ATP + H2O => ADP + H+ + Phosphate  (cytosol)
   Genes: none (spontaneous)
Subsystem: Biomass and maintenance functions

1. Pyruvate carboxylase, EC 6.4.1.1
   ATP + Bicarbonate + Pyruvate => ADP + H+ + Oxaloacetate + Phosphate  (cytosol)
   Genes: WP_018921405.1
2. Pyruvate dehydrogenase (dihydrolipoamide dehydrogenase) reversible, EC 1.8.1.4
   NAD+ + Dihydrolipoamide => H+ + NADH + Lipoamide  (cytosol)
   Genes: WP_018921421.1
Subsystem: TCA cycle

1. Pyruvate dehydrogenase (lipoamide), EC 1.2.4.1
   H+ + Pyruvate + Lipoamide => CO2 + S-Acetyldihydrolipoamide  (cytosol)
2. Pyruvate dehydrogenase (dihydrolipoamide) reversible, EC 2.3.1.12
   CoA + S-Acetyldihydrolipoamide <=> Acetyl-CoA + Dihydrolipoamide  (cytosol)
Subsystem: Gluconeogenesis

1. Polyphosphate kinase
   ATP + Diphosphate => ADP + Inorganic triphosphate  (cytosol)
   Genes: WP_018923742.1
Subsystem: Respiration

1. Pullulane hydrolysis by alpha-1,6 pullulanase and ?
   399 H2O + Pullulan (n=1200 repeat units, alpha-1,4 and alph-1,6 bounds) => 400 Maltotriose  (extracellular space)
   Genes: WP_083910758.1
Subsystem: Starch metabolism

1. Pyridoxine oxidase, EC 1.4.3.5
   O2 + Pyridoxine => Hydrogen peroxide + Pyridoxal  (cytosol)
   Genes: WP_018924799.1
Subsystem: Vitamin B6 metabolism

1. Raffinose hydrolyzing enzyme, EC 3.2.1.26
   H2O + Raffinose => D-Fructose + Melibiose  (cytosol)
   Genes: WP_018921771.1
Subsystem: Raffinose Metabolism

1. RBK Dr, EC 2.7.1.16, 2.7.1.47
   ATP + D-Ribulose => ADP + H+ + D-Ribulose 5-phosphate  (cytosol)
   Genes: WP_018924973.1
Subsystem: Pentose and glucuronate interconversions

1. D-sorbitol transport via PEP:Pyr PTS
   Phosphoenolpyruvate [cytosol] + D-Sorbitol [extracellular space] => Pyruvate [cytosol] + D-Sorbitol 6-phosphate [cytosol]
Subsystem: PEP-dependent transporter

1. Sucrose-phosphate phosphatase, EC 3.1.3.24
   H2O + Sucrose 6-phosphate => Phosphate + Sucrose  (cytosol)
Subsystem: Glycogen and sucrose metabolism

1. Succinyl-coA reductase (NADPH), EC 1.2.1.76
   H+ + NADPH + Succinyl-CoA <=> CoA + NADP+ + Succinic semialdehyde  (cytosol)
   Genes: WP_018924599.1
Subsystem: Oxidoreduction of electron transfer metabolites

1. Succinate transport via ABC system
   ATP [cytosol] + H2O [cytosol] + Succinate [extracellular space] => ADP [cytosol] + H+ [cytosol] + Phosphate [cytosol] + Succinate [cytosol]
   Genes: WP_018923506.1
Subsystem: SUCC transport

1. Succinate:fumarate antiporter
   Succinate [cytosol] + Fumarate [extracellular space] <=> Fumarate [cytosol] + Succinate [extracellular space]
Subsystem: FUM transport

1. Hydrogen peroxide reductase (thioredoxin), EC 1.11.1.16
   Hydrogen peroxide + Reduced thioredoxin => 2 H2O + Oxidized thioredoxin  (cytosol)
   Genes: (WP_018921664.1 and WP_018921894.1) or (WP_018921894.1 and WP_018924464.1)
Subsystem: Cofactor and Prosthetic Group Metabolism

1. Thiaminase, EC 3.5.99.2
   H2O + Thiamin => 4-Amino-5-hydroxymethyl-2-methylpyrimidine + 4-Methyl-5-(2-hydroxyethyl)-thiazole + H+  (cytosol)
   Genes: WP_018922800.1 or WP_018924518.1
Subsystem: Thiamine metabolism

1. UDP-N-acetyl-D-glucosamine 2-epimerase (Hydrolysis), EC 5.1.3.7
   H2O + UDP-N-acetyl-D-glucosamine => N-Acetyl-D-mannosamine + H+ + UDP  (cytosol)
   Genes: WP_018923176.1
Subsystem: Aminosugar metabolism

1. Urea transport via ABC system (periplasm)
   ATP [cytosol] + H2O [cytosol] + Urea [periplasm] => ADP [cytosol] + H+ [cytosol] + Phosphate [cytosol] + Urea [cytosol]
   Genes: WP_018924553.1 and WP_018924826.1 and WP_018924828.1 and WP_018924829.1 and WP_018924830.1
Subsystem: Transport, ABC system